Organism: Trifolium pratense
Source: MapMan bin assignment (PLAZA 5.0)

Polypeptide (8):
TPR.G19016, TPR.G13685, TPR.G19007, TPR.G19023, TPR.G745, TPR.G19008, TPR.G19030, TPR.G21269

CEP-receptor kinase (2):
TPR.G12319, TPR.G1903

Polypeptide (3):
TPR.G32293, TPR.G33989, TPR.G34013

MapMan bin: Nutrient uptake > nitrogen assimilation > systemic nitrogen signalling
Identifier: 25.1.1
Parent bin: Nutrient uptake > nitrogen assimilation
Child terms with annotated genes: Nutrient uptake > nitrogen assimilation > systemic nitrogen signalling > signalling polypeptide (CEP) (8); Nutrient uptake > nitrogen assimilation > systemic nitrogen signalling > CEP-receptor kinase (CEPR) (2); Nutrient uptake > nitrogen assimilation > systemic nitrogen signalling > signalling polypeptide (CEPD) (3)
